EMBL GEMs Wohlfahrtiimonas chitiniclastica BM Y: Amino acids and related molecules
Organism: Wohlfahrtiimonas chitiniclastica BM Y
3 reactions and 1 gene.
The model file names no subsystems; reactions are grouped by the subsystem or pathway that their identifiers have in BiGG, VMH, KEGG or MetaCyc, so a group may be only a fragment of its pathway.

- H+ + H2O + 1-(5-Phosphoribosyl)-AMP → 1-(5-Phosphoribosyl)-5-[(5-phosphoribosylamino)methylideneamino]imidazole-4-carboxamide in the cytosol. Phosphoribosyl AMP cyclohydrolase (EC 3.5.4.19), no gene assigned.
- Reduced thioredoxin + L methionine R oxide → H2O + L-Methionine + Oxidized thioredoxin in the cytosol. L methionine R oxide reductase  trdrd, encoded by msrB.
- Hydrogen peroxide + L-Methionine → H2O + L methionine R oxide in the cytosol. L methionine R oxide  H2O2, encoded by msrB.